L-histidine degradation into L-glutamate in Chryseobacterium takakiae

Class: Amino-acid degradation. Proteins placed by automatic annotation (unreviewed entries).

Sub-pathway: N-formimidoyl-L-glutamate from L-histidine
Step 1 of 3: histidine ammonia-lyase (EC 4.3.1.3). Genes: SAMN05444408_11111 (A0A1M4ZU89)
  L-histidine = trans-urocanate + NH4(+) [RHEA:21232]
Step 2 of 3: urocanate hydratase (EC 4.2.1.49). Genes: SAMN05444408_10636 (A0A1M4XGE4)
  4-imidazolone-5-propanoate = trans-urocanate + H2O [RHEA:13101]

Sub-pathway: L-glutamate from N-formimidoyl-L-glutamate (hydrolase route)
Step 1 of 1: formimidoylglutamase (EC 3.5.3.8). Genes: hutG (SAMN05444408_102151, A0A1M4UJJ4)
  N-formimidoyl-L-glutamate + H2O = formamide + L-glutamate [RHEA:22492]
